Organism: Propionivibrio dicarboxylicus. Proteins placed by automatic annotation (unreviewed entries).

Sub-pathway: phosphatidylethanolamine from CDP-diacylglycerol
Step 2 of 2: phosphatidylserine decarboxylase (EC 4.1.1.65). Genes: psd (SAMN05660652_01262, A0A1G7ZRV4)
  a 1,2-diacyl-sn-glycero-3-phospho-L-serine + H(+) = a 1,2-diacyl-sn-glycero-3-phosphoethanolamine + CO2 [RHEA:20828]

Pathway: phosphatidylethanolamine biosynthesis (phospholipid metabolism) in Propionivibrio dicarboxylicus.
